DTTP biosynthesis in Leptotrichia shahii

Class: Pyrimidine metabolism. Proteins placed by automatic annotation (unreviewed entries).

Member: thymidylate synthase (EC 2.1.1.45). Genes: thyA (JCM16776_0650, A0A510JM62)
  dUMP + (6R)-5,10-methylene-5,6,7,8-tetrahydrofolate = 7,8-dihydrofolate + dTMP [RHEA:12104]
